Carbon fixation in photosynthetic organisms in Lelliottia amnigena
Subsystem of Lelliottia_amnigena_S43_bc43_testmultiplegenomes (TheMEMOLab/SalmonMicrobialGenomeAtlas_SMGA), a genome-scale metabolic model of Lelliottia amnigena. It holds 3 reactions and 18 genes.
The model file names no subsystems; reactions are grouped by the subsystem or pathway that their identifiers have in BiGG, VMH, KEGG or MetaCyc, so a group may be only a fragment of its pathway.

1. D Fructose 6 phosphate D glyceraldehyde 3 phosphate glycolaldehyde transferase (R_rxn00785), EC 2.2.1.1
   D-Fructose 6-phosphate + Glyceraldehyde 3-phosphate <=> D-Xylulose 5-phosphate + D-Erythrose 4-phosphate  (cytosol)
   Genes: (Lelliottia_amnigena_S43_bc43__testmultiplegenomes.RAST.CDS.3493 or Lelliottia_amnigena_S43_bc43__testmultiplegenomes.RAST.CDS.2672 or Lelliottia_amnigena_S43_bc43__testmultiplegenomes.RAST.CDS.3492 or Lelliottia_amnigena_S43_bc43__testmultiplegenomes.RAST.CDS.2674 or Lelliottia_amnigena_S43_bc43__testmultiplegenomes.RAST.CDS.2675 or Lelliottia_amnigena_S43_bc43__testmultiplegenomes.RAST.CDS.2673 or Lelliottia_amnigena_S43_bc43__testmultiplegenomes.RAST.CDS.3491) or (Lelliottia_amnigena_S43_bc43__testmultiplegenomes.RAST.CDS.1394 or Lelliottia_amnigena_S43_bc43__testmultiplegenomes.RAST.CDS.1393 or Lelliottia_amnigena_S43_bc43__testmultiplegenomes.RAST.CDS.1395 or Lelliottia_amnigena_S43_bc43__testmultiplegenomes.RAST.CDS.1392) or (Lelliottia_amnigena_S43_bc43__testmultiplegenomes.RAST.CDS.1397 or Lelliottia_amnigena_S43_bc43__testmultiplegenomes.RAST.CDS.1396 or Lelliottia_amnigena_S43_bc43__testmultiplegenomes.RAST.CDS.1398)

2. Sedoheptulose 1 7 bisphosphate D glyceraldehyde 3 phosphate lyase (R_rxn01334), EC 4.1.2.-, 4.1.2.13
   Sedoheptulose 1,7-bisphosphate <=> Dihydroxyacetone phosphate + D-Erythrose 4-phosphate  (cytosol)
   Genes: (Lelliottia_amnigena_S43_bc43__testmultiplegenomes.RAST.CDS.3485 or Lelliottia_amnigena_S43_bc43__testmultiplegenomes.RAST.CDS.3484) or Lelliottia_amnigena_S43_bc43__testmultiplegenomes.RAST.CDS.1151

3. ATP D ribulose 5 phosphate 1 phosphotransferase (R_rxn01111), EC 2.7.1.19
   ATP + D-Ribulose 5-phosphate => H+ + ADP + D-Ribulose 1,5-bisphosphate  (cytosol)
   Genes: Lelliottia_amnigena_S43_bc43__testmultiplegenomes.RAST.CDS.4365